Fatty acid biosynthesis - Dendrobates tinctorius (dyeing poison frog)
KEGG pathway dtc00061
Organism: Dendrobates tinctorius (dyeing poison frog) (Eukaryotes > Animals > Amphibians > Anura)
The steps and any description are KEGG's general ones. This genome's genes are matched to them by orthology.
Class: Metabolism > Lipid metabolism

Fatty acid biosynthesis, elongation (module M00083, complete in this genome)
1) Acetyl-[acyl-carrier protein] + Malonyl-[acyl-carrier protein] => Acetoacetyl-[acp]. Acetyl-[acyl-carrier protein] + Malonyl-[acyl-carrier protein] <=> Acetoacetyl-[acp] + CO2 + Acyl-carrier protein (R04355, EC 2.3.1.179, 2.3.1.85). Catalysed by fatty acid synthase, animal type: FASN (141099991); 3-oxoacyl-[acyl-carrier-protein] synthase II: OXSM (141084034).
2) Acetoacetyl-[acp] <=> (3R)-3-Hydroxybutanoyl-[acyl-carrier protein]. (3R)-3-Hydroxybutanoyl-[acyl-carrier protein] + NADP+ <=> Acetoacetyl-[acp] + NADPH + H+ (R04533, EC 2.3.1.85, 1.1.1.-). Catalysed by fatty acid synthase, animal type: FASN; carbonyl reductase 4 / 3-oxoacyl-[acyl-carrier protein] reductase beta subunit: CBR4 (141091520).
3) (3R)-3-Hydroxybutanoyl-[acyl-carrier protein] <=> But-2-enoyl-[acyl-carrier protein]. (3R)-3-Hydroxybutanoyl-[acyl-carrier protein] <=> But-2-enoyl-[acyl-carrier protein] + H2O (R04428, EC 2.3.1.85, 4.2.1.-). Catalysed by fatty acid synthase, animal type: FASN; 3-hydroxyacyl-thioester dehydratase, animal type: HTD2 (141076457).
4) But-2-enoyl-[acyl-carrier protein] <=> Butyryl-[acp]. Butyryl-[acp] + NADP+ <=> But-2-enoyl-[acyl-carrier protein] + NADPH + H+ (R04430, EC 2.3.1.85, 1.3.1.-). Catalysed by fatty acid synthase, animal type: FASN; mitochondrial enoyl-[acyl-carrier protein] reductase / trans-2-enoyl-CoA reductase: MECR (141076111), 141089611.
5) Butyryl-[acp] + Malonyl-[acyl-carrier protein] => 3-Oxohexanoyl-[acp]. Butyryl-[acp] + Malonyl-[acyl-carrier protein] <=> 3-Oxohexanoyl-[acp] + CO2 + Acyl-carrier protein (R04952, EC 2.3.1.179, 2.3.1.85). Catalysed by fatty acid synthase, animal type: FASN; 3-oxoacyl-[acyl-carrier-protein] synthase II: OXSM.
6) 3-Oxohexanoyl-[acp] <=> (3R)-3-Hydroxyhexanoyl-[acyl-carrier protein]. (3R)-3-Hydroxyhexanoyl-[acyl-carrier protein] + NADP+ <=> 3-Oxohexanoyl-[acp] + NADPH + H+ (R04953, EC 2.3.1.85, 1.1.1.-). Catalysed by fatty acid synthase, animal type: FASN; carbonyl reductase 4 / 3-oxoacyl-[acyl-carrier protein] reductase beta subunit: CBR4.
7) (3R)-3-Hydroxyhexanoyl-[acyl-carrier protein] <=> trans-Hex-2-enoyl-[acp]. (3R)-3-Hydroxyhexanoyl-[acyl-carrier protein] <=> trans-Hex-2-enoyl-[acp] + H2O (R04954, EC 2.3.1.85, 4.2.1.-). Catalysed by fatty acid synthase, animal type: FASN; 3-hydroxyacyl-thioester dehydratase, animal type: HTD2.
8) trans-Hex-2-enoyl-[acp] <=> Hexanoyl-[acp]. Hexanoyl-[acp] + NADP+ <=> trans-Hex-2-enoyl-[acp] + NADPH + H+ (R04956, EC 2.3.1.85, 1.3.1.-). Catalysed by fatty acid synthase, animal type: FASN; mitochondrial enoyl-[acyl-carrier protein] reductase / trans-2-enoyl-CoA reductase: MECR, 141089611.
9) Hexanoyl-[acp] + Malonyl-[acyl-carrier protein] => 3-Oxooctanoyl-[acp]. Hexanoyl-[acp] + Malonyl-[acyl-carrier protein] <=> 3-Oxooctanoyl-[acp] + CO2 + Acyl-carrier protein (R04957, EC 2.3.1.179, 2.3.1.85). Catalysed by fatty acid synthase, animal type: FASN; 3-oxoacyl-[acyl-carrier-protein] synthase II: OXSM.
10) 3-Oxooctanoyl-[acp] <=> (3R)-3-Hydroxyoctanoyl-[acyl-carrier protein]. (3R)-3-Hydroxyoctanoyl-[acyl-carrier protein] + NADP+ <=> 3-Oxooctanoyl-[acp] + NADPH + H+ (R04536, EC 2.3.1.85, 1.1.1.-). Catalysed by fatty acid synthase, animal type: FASN; carbonyl reductase 4 / 3-oxoacyl-[acyl-carrier protein] reductase beta subunit: CBR4.
11) (3R)-3-Hydroxyoctanoyl-[acyl-carrier protein] <=> trans-Oct-2-enoyl-[acp]. (3R)-3-Hydroxyoctanoyl-[acyl-carrier protein] <=> trans-Oct-2-enoyl-[acp] + H2O (R04537, EC 2.3.1.85, 4.2.1.-). Catalysed by fatty acid synthase, animal type: FASN; 3-hydroxyacyl-thioester dehydratase, animal type: HTD2.
12) trans-Oct-2-enoyl-[acp] <=> Octanoyl-[acp]. Octanoyl-[acp] + NADP+ <=> trans-Oct-2-enoyl-[acp] + NADPH + H+ (R04959, EC 2.3.1.85, 1.3.1.-). Catalysed by fatty acid synthase, animal type: FASN; mitochondrial enoyl-[acyl-carrier protein] reductase / trans-2-enoyl-CoA reductase: MECR, 141089611.
13) Octanoyl-[acp] + Malonyl-[acyl-carrier protein] => 3-Oxodecanoyl-[acp]. Octanoyl-[acp] + Malonyl-[acyl-carrier protein] <=> 3-Oxodecanoyl-[acp] + CO2 + Acyl-carrier protein (R04960, EC 2.3.1.179, 2.3.1.85). Catalysed by fatty acid synthase, animal type: FASN; 3-oxoacyl-[acyl-carrier-protein] synthase II: OXSM.
14) 3-Oxodecanoyl-[acp] <=> (3R)-3-Hydroxydecanoyl-[acyl-carrier protein]. (3R)-3-Hydroxydecanoyl-[acyl-carrier protein] + NADP+ <=> 3-Oxodecanoyl-[acp] + NADPH (R04534, EC 2.3.1.85, 1.1.1.-). Catalysed by fatty acid synthase, animal type: FASN; carbonyl reductase 4 / 3-oxoacyl-[acyl-carrier protein] reductase beta subunit: CBR4.
15) (3R)-3-Hydroxydecanoyl-[acyl-carrier protein] <=> trans-Dec-2-enoyl-[acp]. (3R)-3-Hydroxydecanoyl-[acyl-carrier protein] <=> trans-Dec-2-enoyl-[acp] + H2O (R04535, EC 2.3.1.85, 4.2.1.-). Catalysed by fatty acid synthase, animal type: FASN; 3-hydroxyacyl-thioester dehydratase, animal type: HTD2.
16) trans-Dec-2-enoyl-[acp] <=> Decanoyl-[acp]. Decanoyl-[acp] + NADP+ <=> trans-Dec-2-enoyl-[acp] + NADPH + H+ (R04962, EC 2.3.1.85, 1.3.1.-). Catalysed by fatty acid synthase, animal type: FASN; mitochondrial enoyl-[acyl-carrier protein] reductase / trans-2-enoyl-CoA reductase: MECR, 141089611.
17) Decanoyl-[acp] + Malonyl-[acyl-carrier protein] => 3-Oxododecanoyl-[acp]. Decanoyl-[acp] + Malonyl-[acyl-carrier protein] <=> 3-Oxododecanoyl-[acp] + CO2 + Acyl-carrier protein (R04963, EC 2.3.1.179, 2.3.1.85). Catalysed by fatty acid synthase, animal type: FASN; 3-oxoacyl-[acyl-carrier-protein] synthase II: OXSM.
18) 3-Oxododecanoyl-[acp] <=> (3R)-3-Hydroxydodecanoyl-[acyl-carrier protein]. (3R)-3-Hydroxydodecanoyl-[acyl-carrier protein] + NADP+ <=> 3-Oxododecanoyl-[acp] + NADPH + H+ (R04964, EC 2.3.1.85, 1.1.1.-). Catalysed by fatty acid synthase, animal type: FASN; carbonyl reductase 4 / 3-oxoacyl-[acyl-carrier protein] reductase beta subunit: CBR4.
19) (3R)-3-Hydroxydodecanoyl-[acyl-carrier protein] <=> trans-Dodec-2-enoyl-[acp]. (3R)-3-Hydroxydodecanoyl-[acyl-carrier protein] <=> trans-Dodec-2-enoyl-[acp] + H2O (R04965, EC 2.3.1.85, 4.2.1.-). Catalysed by fatty acid synthase, animal type: FASN; 3-hydroxyacyl-thioester dehydratase, animal type: HTD2.
20) trans-Dodec-2-enoyl-[acp] <=> Dodecanoyl-[acyl-carrier protein]. Dodecanoyl-[acyl-carrier protein] + NADP+ <=> trans-Dodec-2-enoyl-[acp] + NADPH + H+ (R04725, EC 2.3.1.85, 1.3.1.-). Catalysed by fatty acid synthase, animal type: FASN; mitochondrial enoyl-[acyl-carrier protein] reductase / trans-2-enoyl-CoA reductase: MECR, 141089611.
21) Dodecanoyl-[acyl-carrier protein] + Malonyl-[acyl-carrier protein] => 3-Oxotetradecanoyl-[acp]. Dodecanoyl-[acyl-carrier protein] + Malonyl-[acyl-carrier protein] <=> 3-Oxotetradecanoyl-[acp] + CO2 + Acyl-carrier protein (R04726, EC 2.3.1.179, 2.3.1.85). Catalysed by fatty acid synthase, animal type: FASN; 3-oxoacyl-[acyl-carrier-protein] synthase II: OXSM.
22) 3-Oxotetradecanoyl-[acp] <=> (3R)-3-Hydroxytetradecanoyl-[acyl-carrier protein]. (3R)-3-Hydroxytetradecanoyl-[acyl-carrier protein] + NADP+ <=> 3-Oxotetradecanoyl-[acp] + NADPH + H+ (R04566, EC 2.3.1.85, 1.1.1.-). Catalysed by fatty acid synthase, animal type: FASN; carbonyl reductase 4 / 3-oxoacyl-[acyl-carrier protein] reductase beta subunit: CBR4.
23) (3R)-3-Hydroxytetradecanoyl-[acyl-carrier protein] <=> trans-Tetradec-2-enoyl-[acp]. (3R)-3-Hydroxytetradecanoyl-[acyl-carrier protein] <=> trans-Tetradec-2-enoyl-[acp] + H2O (R04568, EC 2.3.1.85, 4.2.1.-). Catalysed by fatty acid synthase, animal type: FASN; 3-hydroxyacyl-thioester dehydratase, animal type: HTD2.
24) trans-Tetradec-2-enoyl-[acp] <=> Tetradecanoyl-[acp]. Tetradecanoyl-[acp] + NADP+ <=> trans-Tetradec-2-enoyl-[acp] + NADPH + H+ (R04967, EC 2.3.1.85, 1.3.1.-). Catalysed by fatty acid synthase, animal type: FASN; mitochondrial enoyl-[acyl-carrier protein] reductase / trans-2-enoyl-CoA reductase: MECR, 141089611.
25) Tetradecanoyl-[acp] + Malonyl-[acyl-carrier protein] => 3-Oxohexadecanoyl-[acp]. Tetradecanoyl-[acp] + Malonyl-[acyl-carrier protein] <=> 3-Oxohexadecanoyl-[acp] + CO2 + Acyl-carrier protein (R04968, EC 2.3.1.179, 2.3.1.85). Catalysed by fatty acid synthase, animal type: FASN; 3-oxoacyl-[acyl-carrier-protein] synthase II: OXSM.
26) 3-Oxohexadecanoyl-[acp] <=> (3R)-3-Hydroxypalmitoyl-[acyl-carrier protein]. (3R)-3-Hydroxypalmitoyl-[acyl-carrier protein] + NADP+ <=> 3-Oxohexadecanoyl-[acp] + NADPH + H+ (R04543, EC 2.3.1.85, 1.1.1.-). Catalysed by fatty acid synthase, animal type: FASN; carbonyl reductase 4 / 3-oxoacyl-[acyl-carrier protein] reductase beta subunit: CBR4.
27) (3R)-3-Hydroxypalmitoyl-[acyl-carrier protein] <=> trans-Hexadec-2-enoyl-[acp]. (3R)-3-Hydroxypalmitoyl-[acyl-carrier protein] <=> trans-Hexadec-2-enoyl-[acp] + H2O (R04544, EC 2.3.1.85, 4.2.1.-). Catalysed by fatty acid synthase, animal type: FASN; 3-hydroxyacyl-thioester dehydratase, animal type: HTD2.
28) trans-Hexadec-2-enoyl-[acp] <=> Hexadecanoyl-[acp]. Hexadecanoyl-[acp] + NADP+ <=> trans-Hexadec-2-enoyl-[acp] + NADPH + H+ (R04970, EC 2.3.1.85, 1.3.1.-). Catalysed by fatty acid synthase, animal type: FASN; mitochondrial enoyl-[acyl-carrier protein] reductase / trans-2-enoyl-CoA reductase: MECR, 141089611.

Fatty acid biosynthesis, initiation (module M00082, complete in this genome)
1) Acetyl-CoA <=> Malonyl-CoA. ATP + Acetyl-CoA + HCO3- <=> ADP + Orthophosphate + Malonyl-CoA (R00742, EC 6.4.1.2). Catalysed by acetyl-CoA carboxylase / biotin carboxylase 2: ACACB (141096165); acetyl-CoA carboxylase / biotin carboxylase 1: ACACA (141047456).
2) Malonyl-CoA => Malonyl-[acyl-carrier protein]. Malonyl-CoA + Acyl-carrier protein <=> CoA + Malonyl-[acyl-carrier protein] (R01626, EC 2.3.1.39, 2.3.1.85). Catalysed by [acyl-carrier-protein] S-malonyltransferase: MCAT (141083437); fatty acid synthase, animal type: FASN.
3) From the substrate of step 1: Acetyl-CoA => Acetyl-[acyl-carrier protein]. Acetyl-CoA + Acyl-carrier protein <=> CoA + Acetyl-[acyl-carrier protein] (R01624, EC 2.3.1.85). Catalysed by fatty acid synthase, animal type: FASN.
4) Acetyl-[acyl-carrier protein] + Malonyl-[acyl-carrier protein] => Acetoacetyl-[acp]. Reaction R04355 (FASN, OXSM), as in step 1 of module M00083.

Further reactions
* Hexadecanoic acid => Palmitoyl-CoA. ATP + Hexadecanoic acid + CoA <=> AMP + Palmitoyl-CoA + Diphosphate (R01280, EC 6.2.1.3). Catalysed by long-chain-fatty-acid---CoA ligase: ACSL4 (141050936), ACSL5 (141074872), ACSL6 (141085424), ACSL1 (141092388), ACSL3 (141095242); long-chain-fatty-acid---CoA ligase: ACSBG2 (141048562), ACSBG1 (141092988).
* Acyl-[acyl-carrier protein] + Malonyl-[acyl-carrier protein] => 3-Oxoacyl-[acyl-carrier protein]. Acyl-[acyl-carrier protein] + Malonyl-[acyl-carrier protein] <=> 3-Oxoacyl-[acyl-carrier protein] + CO2 + Acyl-carrier protein (R02768, EC 2.3.1.179). Catalysed by 3-oxoacyl-[acyl-carrier-protein] synthase II: OXSM.
* 3-Oxoacyl-[acyl-carrier protein] <=> (3R)-3-Hydroxyacyl-[acyl-carrier protein]. (3R)-3-Hydroxyacyl-[acyl-carrier protein] + NADP+ <=> 3-Oxoacyl-[acyl-carrier protein] + NADPH + H+ (R02767, EC 1.1.1.-). Catalysed by carbonyl reductase 4 / 3-oxoacyl-[acyl-carrier protein] reductase beta subunit: CBR4.
* (3R)-3-Hydroxyacyl-[acyl-carrier protein] <=> trans-2,3-Dehydroacyl-[acyl-carrier protein]. (3R)-3-Hydroxyacyl-[acyl-carrier protein] <=> trans-2,3-Dehydroacyl-[acyl-carrier protein] + H2O (R10208, EC 4.2.1.-). Catalysed by 3-hydroxyacyl-thioester dehydratase, animal type: HTD2.
* trans-2,3-Dehydroacyl-[acyl-carrier protein] <=> Acyl-[acyl-carrier protein]. Acyl-[acyl-carrier protein] + NADP+ <=> trans-2,3-Dehydroacyl-[acyl-carrier protein] + NADPH + H+ (R01404, EC 1.3.1.-). Catalysed by fatty acid synthase, animal type: FASN; mitochondrial enoyl-[acyl-carrier protein] reductase / trans-2-enoyl-CoA reductase: MECR, 141089611.
* Hexadecanoyl-[acp] + Malonyl-[acyl-carrier protein] => 3-Oxostearoyl-[acp]. Hexadecanoyl-[acp] + Malonyl-[acyl-carrier protein] <=> 3-Oxostearoyl-[acp] + Acyl-carrier protein + CO2 (R07762, EC 2.3.1.179). Catalysed by 3-oxoacyl-[acyl-carrier-protein] synthase II: OXSM.
* Octanoyl-[acp] => Octanoic acid. Octanoyl-[acp] + H2O <=> Acyl-carrier protein + Octanoic acid (R08157, EC 3.1.2.21). Catalysed by medium-chain acyl-[acyl-carrier-protein] hydrolase: OLAH (141095696).
* Decanoyl-[acp] => Decanoic acid. Decanoyl-[acp] + H2O <=> Acyl-carrier protein + Decanoic acid (R08158, EC 3.1.2.21). Catalysed by medium-chain acyl-[acyl-carrier-protein] hydrolase: OLAH.
* Dodecanoyl-[acyl-carrier protein] => Dodecanoic acid. Dodecanoyl-[acyl-carrier protein] + H2O <=> Acyl-carrier protein + Dodecanoic acid (R04014, EC 3.1.2.21). Catalysed by medium-chain acyl-[acyl-carrier-protein] hydrolase: OLAH.
* Tetradecanoyl-[acp] => Tetradecanoic acid. Tetradecanoyl-[acp] + H2O <=> Acyl-carrier protein + Tetradecanoic acid (R08159, EC 3.1.2.14). Catalysed by fatty acid synthase, animal type: FASN.
* Hexadecanoyl-[acp] => Hexadecanoic acid. Hexadecanoyl-[acp] + H2O <=> Acyl-carrier protein + Hexadecanoic acid (R01706, EC 2.3.1.85). Catalysed by fatty acid synthase, animal type: FASN.
* Malonyl-CoA + Acetyl-CoA => Long-chain fatty acid. Acetyl-CoA + n Malonyl-CoA + 2n NADPH + 2n H+ <=> Long-chain fatty acid + n CO2 + 2n NADP+ + (n+1) CoA + n H2O (R05188, EC 2.3.1.85). Catalysed by fatty acid synthase, animal type: FASN.
* Long-chain fatty acid => Long-chain acyl-CoA. ATP + Long-chain fatty acid + CoA <=> AMP + Diphosphate + Long-chain acyl-CoA (R00390, EC 6.2.1.3). Catalysed by long-chain-fatty-acid---CoA ligase: ACSL4, ACSL5, ACSL6, ACSL1, ACSL3; long-chain-fatty-acid---CoA ligase: ACSBG2, ACSBG1.
* Long-chain acyl-[acyl-carrier protein] => Long-chain fatty acid. Long-chain acyl-[acyl-carrier protein] + H2O <=> Acyl-carrier protein + Long-chain fatty acid (R12329, EC 3.1.2.21). Catalysed by medium-chain acyl-[acyl-carrier-protein] hydrolase: OLAH.

Other genes on the map
* HSD17B8 (141073848): 17beta-estradiol 17-dehydrogenase / 3alpha(17beta)-hydroxysteroid dehydrogenase (NAD+) / 3-oxoacyl-[acyl-carrier protein] reductase alpha subunit [K13370; EC 1.1.1.62, 1.1.1.239]

Modules complete in this genome
* beta-Oxidation, acyl-CoA synthesis (M00086)
* Fatty acid biosynthesis, initiation (M00082)
* Fatty acid biosynthesis, elongation (M00083)
